A KEGG organism pathway
Organism: Streptococcus pseudopneumoniae (Prokaryotes > Bacteria > Bacilli > Streptococcus)
Genes are placed on KEGG's reference pathway by orthology. The organism may not use every step.

Genes
* SPPN_00030: transcription-repair coupling factor [K03723; EC 5.6.2.4]
* uvrA (SPPN_01680): excinuclease ABC subunit A [K03701]
* SPPN_06035: excinuclease ABC subunit B [K03702]
* uvrC (SPPN_03255): excinuclease ABC subunit C [K03703]
* SPPN_05255: ATP-dependent DNA helicase PcrA [K03657; EC 5.6.2.4]
* SPPN_00560: DNA polymerase I [K02335; EC 2.7.7.7]
* ligA (SPPN_05545): NAD-dependent DNA ligase LigA [K01972; EC 6.5.1.2]

This pathway is Nucleotide excision repair - Streptococcus pseudopneumoniae.
KEGG pathway std03420
Class: Genetic Information Processing > Replication and repair
